Cell cycle organisation > DNA replication > maturation > ribonuclease H2 complex > subunit A
Setaria italica, MapMan bin assignment (PLAZA 5.0)

Identifier: 13.2.4.1.1
Parent bin: Cell cycle organisation > DNA replication > maturation > ribonuclease H2 complex

Genes assigned to this bin (2):
- Seita.7G299700
- Seita.7G327000
